Aeromonas_bestiarum_S27_bc27__testmultiplegenomes_RAST_fbamodel_SEED_model (TheMEMOLab/SalmonMicrobialGenomeAtlas_SMGA): Reactions with no subsystem (part 2 of 3)
Organism: Aeromonas bestiarum
313 reactions and 257 genes.

- 2 Phosphatidylglycerol dioctadecanoyl -> Glycerol + Stearoylcardiolipin (B. subtilis) in the cytosol_0. stearoyl-cardiolipin synthase, encoded by unknown gene.
- Glycerol-3-phosphate + Myristoyl-ACP -> ACP + 1-tetradecanoyl-sn-glycerol 3-phosphate in the cytosol_0. glycerol-3-phosphate acyltransferase (C14:0) (EC 2.3.1.15), encoded by Aeromonas_bestiarum_S27_bc27__testmultiplegenomes.RAST.CDS.2993.
- H+ + Myristoyl-ACP + 1-tetradecanoyl-sn-glycerol 3-phosphate -> ACP + 1,2-ditetradecanoyl-sn-glycerol 3-phosphate in the cytosol_0. 1-tetradecanoyl-sn-glycerol 3-phosphate O-acyltransferase (n-C14:0) (EC 2.3.1.51), encoded by Aeromonas_bestiarum_S27_bc27__testmultiplegenomes.RAST.CDS.2506.
- CTP + 1,2-ditetradecanoyl-sn-glycerol 3-phosphate -> PPi + H+ + CDP-1,2-ditetradecanoylglycerol in the cytosol_0. CDP-diacylglycerol synthetase (n-C14:0) (EC 2.7.7.41), encoded by Aeromonas_bestiarum_S27_bc27__testmultiplegenomes.RAST.CDS.1888.
- L-Serine + CDP-1,2-ditetradecanoylglycerol -> CMP + 2 H+ + phosphatidylserine ditetradecanoyl in the cytosol_0. Phosphatidylserine syntase (n-C14:0) (EC 2.7.8.8), encoded by Aeromonas_bestiarum_S27_bc27__testmultiplegenomes.RAST.CDS.2891.
- 2 H+ + phosphatidylserine ditetradecanoyl -> CO2 + phosphatidylethanolamine ditetradecanoyl in the cytosol_0. Phosphatidylserine decarboxylase (n-C14:0) (EC 4.1.1.65), encoded by Aeromonas_bestiarum_S27_bc27__testmultiplegenomes.RAST.CDS.3348 or Aeromonas_bestiarum_S27_bc27__testmultiplegenomes.RAST.CDS.2229.
- Glycerol-3-phosphate + CDP-1,2-ditetradecanoylglycerol <-> CMP + Phosphatidylglycerophosphate ditetradecanoyl in the cytosol_0. Phosphatidylglycerol synthase (n-C14:0) (EC 2.7.8.5), encoded by Aeromonas_bestiarum_S27_bc27__testmultiplegenomes.RAST.CDS.1366.
- H2O + Phosphatidylglycerophosphate ditetradecanoyl -> Phosphate + H+ + Phosphatidylglycerol ditetradecanoyl in the cytosol_0. phosphatidylglycerol phosphate phosphatase (n-C14:0) (EC 3.1.3.27), encoded by Aeromonas_bestiarum_S27_bc27__testmultiplegenomes.RAST.CDS.2104 or Aeromonas_bestiarum_S27_bc27__testmultiplegenomes.RAST.CDS.1255.
- H2O + 1-tetradecanoyl-sn-glycerol 3-phosphate <-> H+ + Glycerol-3-phosphate + Myristic acid in the cytosol_0. Lysophospholipase L1 (2-acylglycerophosphotidate, n-C14:0) (periplasm) (EC 3.1.1.5), encoded by Aeromonas_bestiarum_S27_bc27__testmultiplegenomes.RAST.CDS.3057.
- Glycerol-3-phosphate + fa1coa -> CoA + 1-isotetradecanoyl-sn-glycerol 3-phosphate in the cytosol_0. isotetradecanoyl-glycerol-3-phosphate O-acyltransferase (EC 2.3.1.15), encoded by Aeromonas_bestiarum_S27_bc27__testmultiplegenomes.RAST.CDS.2993.
- Glycerol-3-phosphate + Myristoyl-CoA -> CoA + 1-tetradecanoyl-sn-glycerol 3-phosphate in the cytosol_0. myristoyl-glycerol-3-phosphate O-acyltransferase (EC 2.3.1.15), encoded by Aeromonas_bestiarum_S27_bc27__testmultiplegenomes.RAST.CDS.2993.
- 2 H+ + Glycerol-3-phosphate + Octadecenoyl-ACP -> ACP + 1-octadec-11-enoyl-sn-glycerol 3-phosphate in the cytosol_0. glycerol-3-phosphate acyltransferase (C18:1) (EC 2.3.1.15), encoded by Aeromonas_bestiarum_S27_bc27__testmultiplegenomes.RAST.CDS.2993.
- H+ + Octadecenoyl-ACP + 1-octadec-11-enoyl-sn-glycerol 3-phosphate -> ACP + 1,2-dioctadec-11-enoyl-sn-glycerol 3-phosphate in the cytosol_0. 1-octadec-7-enoyl-sn-glycerol 3-phosphate O-acyltransferase (n-C18:1) (EC 2.3.1.51), encoded by Aeromonas_bestiarum_S27_bc27__testmultiplegenomes.RAST.CDS.2506.
- ATP + 1,2-Diacyl-sn-glycerol dioctadec-11-enoyl <-> ADP + 1,2-dioctadec-11-enoyl-sn-glycerol 3-phosphate in the cytosol_0. diacylglycerol kinase (n-C18:1) (EC 2.7.1.107), encoded by Aeromonas_bestiarum_S27_bc27__testmultiplegenomes.RAST.CDS.1313.
- CTP + 1,2-dioctadec-11-enoyl-sn-glycerol 3-phosphate -> PPi + H+ + CDP-1,2-dioctadec-11-enoylglycerol in the cytosol_0. CDP-diacylglycerol synthetase (n-C18:1) (EC 2.7.7.41), encoded by Aeromonas_bestiarum_S27_bc27__testmultiplegenomes.RAST.CDS.1888.
- L-Serine + CDP-1,2-dioctadec-11-enoylglycerol -> CMP + 2 H+ + phosphatidylserine dioctadec-11-enoyl in the cytosol_0. Phosphatidylserine syntase (n-C18:1) (EC 2.7.8.8), encoded by Aeromonas_bestiarum_S27_bc27__testmultiplegenomes.RAST.CDS.2891.
- 2 H+ + phosphatidylserine dioctadec-11-enoyl -> CO2 + phosphatidylethanolamine dioctadec-11-enoyl in the cytosol_0. Phosphatidylserine decarboxylase (n-C18:1) (EC 4.1.1.65), encoded by Aeromonas_bestiarum_S27_bc27__testmultiplegenomes.RAST.CDS.2229 or Aeromonas_bestiarum_S27_bc27__testmultiplegenomes.RAST.CDS.3348.
- Glycerol-3-phosphate + CDP-1,2-ditetradec-7-enoylglycerol <-> CMP + Phosphatidylglycerophosphate ditetradec-7-enoyl in the cytosol_0. Phosphatidylglycerol synthase (n-C14:1) (EC 2.7.8.5), encoded by Aeromonas_bestiarum_S27_bc27__testmultiplegenomes.RAST.CDS.1366.
- H2O + Phosphatidylglycerophosphate ditetradec-7-enoyl -> Phosphate + H+ + Phosphatidylglycerol ditetradec-7-enoyl in the cytosol_0. phosphatidylglycerol phosphate phosphatase (n-C14:1) (EC 3.1.3.27), encoded by Aeromonas_bestiarum_S27_bc27__testmultiplegenomes.RAST.CDS.2104 or Aeromonas_bestiarum_S27_bc27__testmultiplegenomes.RAST.CDS.1255.
- H2O + 2-tetradecanoyl-sn-glycerol 3-phosphate <-> 2 H+ + Glycerol-3-phosphate + Myristic acid in the cytosol_0. Lysophospholipase L2 (2-acylglycerophosphotidate, n-C14:0) (EC 3.1.1.5), encoded by Aeromonas_bestiarum_S27_bc27__testmultiplegenomes.RAST.CDS.3057.
- H2O + Glycerophosphoserine <-> L-Serine + H+ + Glycerol-3-phosphate in the cytosol_0. Glycerophosphodiester phosphodiesterase (Glycerophosphoserine) (EC 3.1.4.46), encoded by Aeromonas_bestiarum_S27_bc27__testmultiplegenomes.RAST.CDS.4244.
- L-Serine + CDP-1,2-diisohexadecanoylglycerol -> CMP + 2 H+ + Diisohexadecanoylphosphatidylserine in the cytosol_0. isohexadecanoyl-CDPdiacylglycerol-serine O-phosphatidyltransferase (EC 2.7.8.8), encoded by Aeromonas_bestiarum_S27_bc27__testmultiplegenomes.RAST.CDS.2891.
- 2 H+ + Diisohexadecanoylphosphatidylserine -> CO2 + Diisohexadecanoylphosphatidylethanolamine in the cytosol_0. isohexadecanoyl-phosphatidylserine decarboxylase (EC 4.1.1.65), encoded by Aeromonas_bestiarum_S27_bc27__testmultiplegenomes.RAST.CDS.3348 or Aeromonas_bestiarum_S27_bc27__testmultiplegenomes.RAST.CDS.2229.
- L-Serine + CDP-1,2-diisotetradecanoylglycerol -> CMP + 2 H+ + Diisotetradecanoylphosphatidylserine in the cytosol_0. isotetradecanoyl-CDPdiacylglycerol-serine O-phosphatidyltransferase (EC 2.7.8.8), encoded by Aeromonas_bestiarum_S27_bc27__testmultiplegenomes.RAST.CDS.2891.
- 2 H+ + Diisotetradecanoylphosphatidylserine -> CO2 + Diisotetradecanoylphosphatidylethanolamine in the cytosol_0. isotetradecanoyl-phosphatidylserine decarboxylase (EC 4.1.1.65), encoded by Aeromonas_bestiarum_S27_bc27__testmultiplegenomes.RAST.CDS.2229 or Aeromonas_bestiarum_S27_bc27__testmultiplegenomes.RAST.CDS.3348.
- L-Serine + CDP-1,2-dihexadec-9-enoylglycerol -> CMP + 2 H+ + phosphatidylserine dihexadec-9-enoyl in the cytosol_0. Phosphatidylserine syntase (n-C16:1) (EC 2.7.8.8), encoded by Aeromonas_bestiarum_S27_bc27__testmultiplegenomes.RAST.CDS.2891.
- 2 H+ + phosphatidylserine dihexadec-9-enoyl -> CO2 + phosphatidylethanolamine dihexadec-9enoyl in the cytosol_0. Phosphatidylserine decarboxylase (n-C16:1) (EC 4.1.1.65), encoded by Aeromonas_bestiarum_S27_bc27__testmultiplegenomes.RAST.CDS.3348 or Aeromonas_bestiarum_S27_bc27__testmultiplegenomes.RAST.CDS.2229.
- L-Serine + CDP-1,2-dianteisopentadecanoylglycerol -> CMP + 2 H+ + Dianteisopentadecanoylphosphatidylserine in the cytosol_0. anteisopentadecanoyl-CDPdiacylglycerol-serine O-phosphatidyltransferase (EC 2.7.8.8), encoded by Aeromonas_bestiarum_S27_bc27__testmultiplegenomes.RAST.CDS.2891.
- 2 H+ + Dianteisopentadecanoylphosphatidylserine -> CO2 + Dianteisopentadecanoylphosphatidylethanolamine in the cytosol_0. anteisopentadecanoyl-phosphatidylserine decarboxylase (EC 4.1.1.65), encoded by Aeromonas_bestiarum_S27_bc27__testmultiplegenomes.RAST.CDS.2229 or Aeromonas_bestiarum_S27_bc27__testmultiplegenomes.RAST.CDS.3348.
- L-Serine + CDP-1,2-dianteisoheptadecanoylglycerol -> CMP + 2 H+ + Dianteisoheptadecanoylphosphatidylserine in the cytosol_0. anteisoheptadecanoyl-CDPdiacylglycerol-serine O-phosphatidyltransferase (EC 2.7.8.8), encoded by Aeromonas_bestiarum_S27_bc27__testmultiplegenomes.RAST.CDS.2891.
- 2 H+ + Dianteisoheptadecanoylphosphatidylserine -> CO2 + Dianteisoheptadecanoylphosphatidylethanolamine in the cytosol_0. anteisoheptadecanoyl-phosphatidylserine decarboxylase (EC 4.1.1.65), encoded by Aeromonas_bestiarum_S27_bc27__testmultiplegenomes.RAST.CDS.2229 or Aeromonas_bestiarum_S27_bc27__testmultiplegenomes.RAST.CDS.3348.
- L-Serine + CDP-1,2-dioctadecanoylglycerol -> CMP + 2 H+ + phosphatidylserine dioctadecanoyl in the cytosol_0. Phosphatidylserine syntase (n-C18:0) (EC 2.7.8.8), encoded by Aeromonas_bestiarum_S27_bc27__testmultiplegenomes.RAST.CDS.2891.
- 2 H+ + phosphatidylserine dioctadecanoyl -> CO2 + phosphatidylethanolamine dioctadecanoyl in the cytosol_0. Phosphatidylserine decarboxylase (n-C18:0) (EC 4.1.1.65), encoded by Aeromonas_bestiarum_S27_bc27__testmultiplegenomes.RAST.CDS.3348 or Aeromonas_bestiarum_S27_bc27__testmultiplegenomes.RAST.CDS.2229.
- L-Serine + CDP-1,2-didodecanoylglycerol -> CMP + 2 H+ + phosphatidylserine didodecanoyl in the cytosol_0. Phosphatidylserine syntase (n-C12:0) (EC 2.7.8.8), encoded by Aeromonas_bestiarum_S27_bc27__testmultiplegenomes.RAST.CDS.2891.
- 2 H+ + phosphatidylserine didodecanoyl -> CO2 + phosphatidylethanolamine didodecanoyl in the cytosol_0. Phosphatidylserine decarboxylase (n-C12:0) (EC 4.1.1.65), encoded by Aeromonas_bestiarum_S27_bc27__testmultiplegenomes.RAST.CDS.2229 or Aeromonas_bestiarum_S27_bc27__testmultiplegenomes.RAST.CDS.3348.
- L-Serine + CDP-1,2-diisopentadecanoylglycerol -> CMP + 2 H+ + Diisopentadecanoylphosphatidylserine in the cytosol_0. isopentadecanoyl-CDPdiacylglycerol-serine O-phosphatidyltransferase (EC 2.7.8.8), encoded by Aeromonas_bestiarum_S27_bc27__testmultiplegenomes.RAST.CDS.2891.
- 2 H+ + Diisopentadecanoylphosphatidylserine -> CO2 + Diisopentadecanoylphosphatidylethanolamine in the cytosol_0. isopentadecanoyl-phosphatidylserine decarboxylase (EC 4.1.1.65), encoded by Aeromonas_bestiarum_S27_bc27__testmultiplegenomes.RAST.CDS.3348 or Aeromonas_bestiarum_S27_bc27__testmultiplegenomes.RAST.CDS.2229.
- L-Serine + CDP-1,2-diisoheptadecanoylglycerol -> CMP + 2 H+ + Diisoheptadecanoylphosphatidylserine in the cytosol_0. isoheptadecanoyl-CDPdiacylglycerol-serine O-phosphatidyltransferase (EC 2.7.8.8), encoded by Aeromonas_bestiarum_S27_bc27__testmultiplegenomes.RAST.CDS.2891.
- 2 H+ + Diisoheptadecanoylphosphatidylserine -> CO2 + Diisoheptadecanoylphosphatidylethanolamine in the cytosol_0. isoheptadecanoyl-phosphatidylserine decarboxylase (EC 4.1.1.65), encoded by Aeromonas_bestiarum_S27_bc27__testmultiplegenomes.RAST.CDS.2229 or Aeromonas_bestiarum_S27_bc27__testmultiplegenomes.RAST.CDS.3348.
- L-Serine + CDP-1,2-ditetradec-7-enoylglycerol -> CMP + 2 H+ + phosphatidylserine ditetradec-7-enoyl in the cytosol_0. Phosphatidylserine syntase (n-C14:1) (EC 2.7.8.8), encoded by Aeromonas_bestiarum_S27_bc27__testmultiplegenomes.RAST.CDS.2891.
- 2 H+ + phosphatidylserine ditetradec-7-enoyl -> CO2 + phosphatidylethanolamine ditetradec-7-enoyl in the cytosol_0. Phosphatidylserine decarboxylase (n-C14:1) (EC 4.1.1.65), encoded by Aeromonas_bestiarum_S27_bc27__testmultiplegenomes.RAST.CDS.3348 or Aeromonas_bestiarum_S27_bc27__testmultiplegenomes.RAST.CDS.2229.
- L-Serine + CDP-1,2-dihexadecanoylglycerol -> CMP + 2 H+ + phosphatidylserine dihexadecanoyl in the cytosol_0. Phosphatidylserine syntase (n-C16:0) (EC 2.7.8.8), encoded by Aeromonas_bestiarum_S27_bc27__testmultiplegenomes.RAST.CDS.2891.
- 2 H+ + phosphatidylserine dihexadecanoyl -> CO2 + phosphatidylethanolamine dihexadecanoyl in the cytosol_0. Phosphatidylserine decarboxylase (n-C16:0) (EC 4.1.1.65), encoded by Aeromonas_bestiarum_S27_bc27__testmultiplegenomes.RAST.CDS.3348 or Aeromonas_bestiarum_S27_bc27__testmultiplegenomes.RAST.CDS.2229.
- Glycerol-3-phosphate + fa12coa -> CoA + 1-anteisoheptadecanoyl-sn-glycerol 3-phosphate in the cytosol_0. anteisoheptadecanoyl-glycerol-3-phosphate O-acyltransferase (EC 2.3.1.15), encoded by Aeromonas_bestiarum_S27_bc27__testmultiplegenomes.RAST.CDS.2993.
- H+ + Glycerol-3-phosphate + Palmitoyl-CoA -> CoA + 1-hexadecanoyl-sn-glycerol 3-phosphate in the cytosol_0. glycerol 3 phosphate acyl coa acyltransferase 16 0 (EC 2.3.1.15), encoded by Aeromonas_bestiarum_S27_bc27__testmultiplegenomes.RAST.CDS.2993.
- Glycerol-3-phosphate + CDP-1,2-dianteisoheptadecanoylglycerol <-> CMP + Dianteisoheptadecanoylphosphatidylglycerophosphate in the cytosol_0. anteisoheptadecanoyl-CDPdiacylglycerol:sn-glycerol-3-phosphate 3-phosphatidyltransferase (EC 2.7.8.5), encoded by Aeromonas_bestiarum_S27_bc27__testmultiplegenomes.RAST.CDS.1366.
- H2O + Dianteisoheptadecanoylphosphatidylglycerophosphate -> Phosphate + H+ + Dianteisoheptadecanoylphosphatidylglycerol in the cytosol_0. anteisoheptadecanoyl-Phosphatidylglycerophosphate phosphohydrolase (EC 3.1.3.27), encoded by Aeromonas_bestiarum_S27_bc27__testmultiplegenomes.RAST.CDS.2104 or Aeromonas_bestiarum_S27_bc27__testmultiplegenomes.RAST.CDS.1255.
- Glycerol-3-phosphate + CDP-1,2-diisoheptadecanoylglycerol <-> CMP + Diisoheptadecanoylphosphatidylglycerophosphate in the cytosol_0. isoheptadecanoyl-CDPdiacylglycerol:sn-glycerol-3-phosphate 3-phosphatidyltransferase (EC 2.7.8.5), encoded by Aeromonas_bestiarum_S27_bc27__testmultiplegenomes.RAST.CDS.1366.
- H2O + Diisoheptadecanoylphosphatidylglycerophosphate -> Phosphate + H+ + Diisoheptadecanoylphosphatidylglycerol in the cytosol_0. isoheptadecanoyl-Phosphatidylglycerophosphate phosphohydrolase (EC 3.1.3.27), encoded by Aeromonas_bestiarum_S27_bc27__testmultiplegenomes.RAST.CDS.2104 or Aeromonas_bestiarum_S27_bc27__testmultiplegenomes.RAST.CDS.1255.
- 2 H+ + Glycerol-3-phosphate + Palmitoyl-ACP -> ACP + 1-hexadecanoyl-sn-glycerol 3-phosphate in the cytosol_0. glycerol-3-phosphate acyltransferase (C16:0) (EC 2.3.1.15), encoded by Aeromonas_bestiarum_S27_bc27__testmultiplegenomes.RAST.CDS.2993 or (Aeromonas_bestiarum_S27_bc27__testmultiplegenomes.RAST.CDS.2177 or Aeromonas_bestiarum_S27_bc27__testmultiplegenomes.RAST.CDS.726 or Aeromonas_bestiarum_S27_bc27__testmultiplegenomes.RAST.CDS.2176).
- H2O + 1-hexadec-9-enoyl-sn-glycerol 3-phosphate <-> 2 H+ + Glycerol-3-phosphate + hexadecenoate in the cytosol_0. Lysophospholipase L1 (2-acylglycerophosphotidate, n-C16:1) (periplasm) (EC 3.1.1.5), encoded by Aeromonas_bestiarum_S27_bc27__testmultiplegenomes.RAST.CDS.3057.
- Glycerol-3-phosphate + CDP-1,2-diisotetradecanoylglycerol <-> CMP + Diisotetradecanoylphosphatidylglycerophosphate in the cytosol_0. isotetradecanoyl-CDPdiacylglycerol:sn-glycerol-3-phosphate 3-phosphatidyltransferase (EC 2.7.8.5), encoded by Aeromonas_bestiarum_S27_bc27__testmultiplegenomes.RAST.CDS.1366.
- H2O + Diisotetradecanoylphosphatidylglycerophosphate -> Phosphate + H+ + Diisotetradecanoylphosphatidylglycerol in the cytosol_0. isotetradecanoyl-Phosphatidylglycerophosphate phosphohydrolase (EC 3.1.3.27), encoded by Aeromonas_bestiarum_S27_bc27__testmultiplegenomes.RAST.CDS.2104 or Aeromonas_bestiarum_S27_bc27__testmultiplegenomes.RAST.CDS.1255.
- Glycerol-3-phosphate + CDP-1,2-didodecanoylglycerol <-> CMP + Phosphatidylglycerophosphate didodecanoyl in the cytosol_0. Phosphatidylglycerol synthase (n-C12:0) (EC 2.7.8.5), encoded by Aeromonas_bestiarum_S27_bc27__testmultiplegenomes.RAST.CDS.1366.
- H2O + Phosphatidylglycerophosphate didodecanoyl -> Phosphate + H+ + Phosphatidylglycerol didodecanoyl in the cytosol_0. phosphatidylglycerol phosphate phosphatase (n-C14:0) (EC 3.1.3.27), encoded by Aeromonas_bestiarum_S27_bc27__testmultiplegenomes.RAST.CDS.2104 or Aeromonas_bestiarum_S27_bc27__testmultiplegenomes.RAST.CDS.1255.
- Glycerol-3-phosphate + CDP-1,2-dihexadec-9-enoylglycerol <-> CMP + Phosphatidylglycerophosphate dihexadec-9-enoyl in the cytosol_0. Phosphatidylglycerol synthase (n-C16:1) (EC 2.7.8.5), encoded by Aeromonas_bestiarum_S27_bc27__testmultiplegenomes.RAST.CDS.1366.
- H2O + Phosphatidylglycerophosphate dihexadec-9-enoyl -> Phosphate + H+ + Phosphatidylglycerol dihexadec-9-enoyl in the cytosol_0. phosphatidylglycerol phosphate phosphatase (n-C16:1) (EC 3.1.3.27), encoded by Aeromonas_bestiarum_S27_bc27__testmultiplegenomes.RAST.CDS.2104 or Aeromonas_bestiarum_S27_bc27__testmultiplegenomes.RAST.CDS.1255.
- H2O + 1-Acyl-sn-glycero-3-phosphoglycerol hexadec-9-enoyl <-> H+ + Glycerophosphoglycerol + hexadecenoate in the cytosol_0. Lysophospholipase L1 (2-acylglycerophosphoglycerol, n-C16:1) (periplasm) (EC 3.1.1.5), encoded by Aeromonas_bestiarum_S27_bc27__testmultiplegenomes.RAST.CDS.3057.
- H2O + Glycerophosphoglycerol -> H+ + Glycerol-3-phosphate + Glycerol in the cytosol_0. Glycerophosphodiester phosphodiesterase (Glycerophosphoglycerol) (EC 3.1.4.46), encoded by Aeromonas_bestiarum_S27_bc27__testmultiplegenomes.RAST.CDS.4244.
- H2O + 2-Acyl-sn-glycero-3-phosphoglycerol dodecanoyl <-> H+ + ddca + Glycerophosphoglycerol in the cytosol_0. Lysophospholipase L2 (2-acylglycerophosphoglycerol, n-C12:0) (EC 3.1.1.5), encoded by Aeromonas_bestiarum_S27_bc27__testmultiplegenomes.RAST.CDS.3057.
- H2O + 1-Acyl-sn-glycero-3-phosphoethanolamine dodecanoyl <-> H+ + Glycerophosphoethanolamine + ddca in the cytosol_0. Lysophospholipase L1 (2-acylglycerophosphoethanolamine, n-C12:0) (periplasm) (EC 3.1.1.5), encoded by Aeromonas_bestiarum_S27_bc27__testmultiplegenomes.RAST.CDS.3057.
- H2O + 2-Acyl-sn-glycero-3-phosphoethanolamine octadec-11-enoyl <-> H+ + Glycerophosphoethanolamine + octadecenoate in the cytosol_0. Lysophospholipase L2 (2-acylglycerophosphoethanolamine, n-C18:1) (EC 3.1.1.5), encoded by Aeromonas_bestiarum_S27_bc27__testmultiplegenomes.RAST.CDS.3057.
- H2O + 2-Acyl-sn-glycero-3-phosphoethanolamine (n-C18:0) <-> H+ + Glycerophosphoethanolamine + ocdca in the cytosol_0. Lysophospholipase L2 (2-acylglycerophosphoethanolamine, n-C18:0) (EC 3.1.1.5), encoded by Aeromonas_bestiarum_S27_bc27__testmultiplegenomes.RAST.CDS.3057.
- H2O + 1-Acyl-sn-glycero-3-phosphoethanolamine tetradecanoyl <-> H+ + Glycerophosphoethanolamine + Myristic acid in the cytosol_0. Lysophospholipase L1 (2-acylglycerophosphoethanolamine, n-C14:0) (periplasm) (EC 3.1.1.5), encoded by Aeromonas_bestiarum_S27_bc27__testmultiplegenomes.RAST.CDS.3057.
- H2O + 1-Acyl-sn-glycero-3-phosphoethanolamine hexadecanoyl <-> H+ + Palmitate + Glycerophosphoethanolamine in the cytosol_0. Lysophospholipase L1 (2-acylglycerophosphoethanolamine, n-C16:0) (periplasm) (EC 3.1.1.5), encoded by Aeromonas_bestiarum_S27_bc27__testmultiplegenomes.RAST.CDS.3057.
- H2O + 1-Acyl-sn-glycero-3-phosphoglycerol hexadecanoyl <-> H+ + Palmitate + Glycerophosphoglycerol in the cytosol_0. Lysophospholipase L1 (2-acylglycerophosphoglycerol, n-C16:0) (periplasm) (EC 3.1.1.5), encoded by Aeromonas_bestiarum_S27_bc27__testmultiplegenomes.RAST.CDS.3057.
- H2O + 1-Acyl-sn-glycero-3-phosphoglycerol octadecanoyl <-> H+ + ocdca + Glycerophosphoglycerol in the cytosol_0. Lysophospholipase L1 (2-acylglycerophosphoglycerol, n-C18:0) (periplasm) (EC 3.1.1.5), encoded by Aeromonas_bestiarum_S27_bc27__testmultiplegenomes.RAST.CDS.3057.
- H2O + 2-Acyl-sn-glycero-3-phosphoglycerol octadecanoyl <-> H+ + ocdca + Glycerophosphoglycerol in the cytosol_0. Lysophospholipase L2 (2-acylglycerophosphoglycerol, n-C18:0) (EC 3.1.1.5), encoded by Aeromonas_bestiarum_S27_bc27__testmultiplegenomes.RAST.CDS.3057.
- ocdca + 2-octadecanoyl-sn-glycerol 3-phosphate + H+ -> H2O + 1,2-dioctadecanoyl-sn-glycerol 3-phosphate in the cytosol_0. Phospholipase A1 (phosphatidate, n-C18:0) (periplasm) (EC 3.1.1.32), encoded by unknown gene.
- CTP + 1,2-dioctadecanoyl-sn-glycerol 3-phosphate -> PPi + H+ + CDP-1,2-dioctadecanoylglycerol in the cytosol_0. CDP-diacylglycerol synthetase (n-C18:0) (EC 2.7.7.41), encoded by Aeromonas_bestiarum_S27_bc27__testmultiplegenomes.RAST.CDS.1888.
- H2O + 1-Acyl-sn-glycero-3-phosphoglycerol tetradec-7-enoyl <-> H+ + Glycerophosphoglycerol + tetradecenoate in the cytosol_0. Lysophospholipase L1 (2-acylglycerophosphoglycerol, n-C14:1) (periplasm) (EC 3.1.1.5), encoded by Aeromonas_bestiarum_S27_bc27__testmultiplegenomes.RAST.CDS.3057.
- H2O + 2-Acyl-sn-glycero-3-phosphoglycerol tetradecanoyl <-> H+ + Glycerophosphoglycerol + Myristic acid in the cytosol_0. Lysophospholipase L2 (2-acylglycerophosphoglycerol, n-C14:0) (EC 3.1.1.5), encoded by Aeromonas_bestiarum_S27_bc27__testmultiplegenomes.RAST.CDS.3057.
- H2O + 2-Acyl-sn-glycero-3-phosphoglycerol octadec-11-enoyl <-> H+ + Glycerophosphoglycerol + octadecenoate in the cytosol_0. Lysophospholipase L2 (2-acylglycerophosphoglycerol, n-C18:1) (EC 3.1.1.5), encoded by Aeromonas_bestiarum_S27_bc27__testmultiplegenomes.RAST.CDS.3057.
- H2O + 1-Acyl-sn-glycero-3-phosphoglycerol dodecanoyl <-> H+ + ddca + Glycerophosphoglycerol in the cytosol_0. Lysophospholipase L1 (2-acylglycerophosphoglycerol, n-C12:0) (periplasm) (EC 3.1.1.5), encoded by Aeromonas_bestiarum_S27_bc27__testmultiplegenomes.RAST.CDS.3057.
- H2O + 1-Acyl-sn-glycero-3-phosphoglycerol tetradecanoyl <-> H+ + Glycerophosphoglycerol + Myristic acid in the cytosol_0. Lysophospholipase L1 (2-acylglycerophosphoglycerol, n-C14:0) (periplasm) (EC 3.1.1.5), encoded by Aeromonas_bestiarum_S27_bc27__testmultiplegenomes.RAST.CDS.3057.
- H2O + 1-Acyl-sn-glycero-3-phosphoglycerol octadec-11-enoyl <-> H+ + Glycerophosphoglycerol + octadecenoate in the cytosol_0. Lysophospholipase L1 (2-acylglycerophosphoglycerol, n-C18:1) (periplasm) (EC 3.1.1.5), encoded by Aeromonas_bestiarum_S27_bc27__testmultiplegenomes.RAST.CDS.3057.
- H2O + 2-Acyl-sn-glycero-3-phosphoglycerol hexadec-9-enoyl <-> H+ + Glycerophosphoglycerol + hexadecenoate in the cytosol_0. Lysophospholipase L2 (2-acylglycerophosphoglycerol, n-C16:1) (EC 3.1.1.5), encoded by Aeromonas_bestiarum_S27_bc27__testmultiplegenomes.RAST.CDS.3057.
- ATP + CoA + hexadecenoate -> PPi + AMP + Hexadecenoyl-CoA in the cytosol_0. fatty-acid--CoA ligase (hexadecenoate), peroxisomal, encoded by Aeromonas_bestiarum_S27_bc27__testmultiplegenomes.RAST.CDS.608 or Aeromonas_bestiarum_S27_bc27__testmultiplegenomes.RAST.CDS.4233 or Aeromonas_bestiarum_S27_bc27__testmultiplegenomes.RAST.CDS.4067 or Aeromonas_bestiarum_S27_bc27__testmultiplegenomes.RAST.CDS.518 or Aeromonas_bestiarum_S27_bc27__testmultiplegenomes.RAST.CDS.609 or Aeromonas_bestiarum_S27_bc27__testmultiplegenomes.RAST.CDS.3842.
- H2O + 2-Acyl-sn-glycero-3-phosphoethanolamine hexadec-9-enoyl <-> H+ + Glycerophosphoethanolamine + hexadecenoate in the cytosol_0. Lysophospholipase L2 (2-acylglycerophosphoethanolamine, n-C16:1) (EC 3.1.1.5), encoded by Aeromonas_bestiarum_S27_bc27__testmultiplegenomes.RAST.CDS.3057.
- H2O + 1-Acyl-sn-glycero-3-phosphoethanolamine tetradec-7-enoyl <-> H+ + Glycerophosphoethanolamine + tetradecenoate in the cytosol_0. Lysophospholipase L1 (2-acylglycerophosphoethanolamine, n-C14:1) (periplasm) (EC 3.1.1.5), encoded by Aeromonas_bestiarum_S27_bc27__testmultiplegenomes.RAST.CDS.3057.
- ATP + CoA + octadecenoate -> PPi + AMP + Octadecenoyl-CoA in the cytosol_0. fatty-acid--CoA ligase (octadecenoate), encoded by Aeromonas_bestiarum_S27_bc27__testmultiplegenomes.RAST.CDS.608 or Aeromonas_bestiarum_S27_bc27__testmultiplegenomes.RAST.CDS.4067 or Aeromonas_bestiarum_S27_bc27__testmultiplegenomes.RAST.CDS.4233 or Aeromonas_bestiarum_S27_bc27__testmultiplegenomes.RAST.CDS.518 or Aeromonas_bestiarum_S27_bc27__testmultiplegenomes.RAST.CDS.609 or Aeromonas_bestiarum_S27_bc27__testmultiplegenomes.RAST.CDS.3842.
- -> DNA replication in the cytosol_0. DNA replication, encoded by Aeromonas_bestiarum_S27_bc27__testmultiplegenomes.RAST.CDS.4671 or (Aeromonas_bestiarum_S27_bc27__testmultiplegenomes.RAST.CDS.1512 and Aeromonas_bestiarum_S27_bc27__testmultiplegenomes.RAST.CDS.1513 and (Aeromonas_bestiarum_S27_bc27__testmultiplegenomes.RAST.CDS.1877 or Aeromonas_bestiarum_S27_bc27__testmultiplegenomes.RAST.CDS.1876) and Aeromonas_bestiarum_S27_bc27__testmultiplegenomes.RAST.CDS.810 and Aeromonas_bestiarum_S27_bc27__testmultiplegenomes.RAST.CDS.3090 and (Aeromonas_bestiarum_S27_bc27__testmultiplegenomes.RAST.CDS.1842 or Aeromonas_bestiarum_S27_bc27__testmultiplegenomes.RAST.CDS.1841) and Aeromonas_bestiarum_S27_bc27__testmultiplegenomes.RAST.CDS.3087 and Aeromonas_bestiarum_S27_bc27__testmultiplegenomes.RAST.CDS.3089 and Aeromonas_bestiarum_S27_bc27__testmultiplegenomes.RAST.CDS.616 and Aeromonas_bestiarum_S27_bc27__testmultiplegenomes.RAST.CDS.3470 and Aeromonas_bestiarum_S27_bc27__testmultiplegenomes.RAST.CDS.731 and Aeromonas_bestiarum_S27_bc27__testmultiplegenomes.RAST.CDS.4203 and (Aeromonas_bestiarum_S27_bc27__testmultiplegenomes.RAST.CDS.3251 or Aeromonas_bestiarum_S27_bc27__testmultiplegenomes.RAST.CDS.3252) and Aeromonas_bestiarum_S27_bc27__testmultiplegenomes.RAST.CDS.1773) or Aeromonas_bestiarum_S27_bc27__testmultiplegenomes.RAST.CDS.848 or Aeromonas_bestiarum_S27_bc27__testmultiplegenomes.RAST.CDS.2472 or Aeromonas_bestiarum_S27_bc27__testmultiplegenomes.RAST.CDS.3966.
- H2O + ATP + GTP + Sulfate -> Phosphate + PPi + GDP + H+ + APS in the cytosol_0. Sulfate adenyltransferase, encoded by Aeromonas_bestiarum_S27_bc27__testmultiplegenomes.RAST.CDS.2332 and Aeromonas_bestiarum_S27_bc27__testmultiplegenomes.RAST.CDS.2331.
- NADP + L-Allothreonine <-> NADPH + H+ + L-2-Amino-acetoacetate in the cytosol_0. L-allo-threonine dehydrogenase, encoded by Aeromonas_bestiarum_S27_bc27__testmultiplegenomes.RAST.CDS.2670.
- Succinylbenzoyl-CoA -> CoA + 1-4-Dihydroxy-2-naphthoate in the cytosol_0. O-Succinylbenzoyl-CoA 1,4-dihydroxy-2-naphthoate-lyase (EC 4.1.3.36), encoded by Aeromonas_bestiarum_S27_bc27__testmultiplegenomes.RAST.CDS.2641.
- 12-methyl-3-hydroxy-tetra-decanoyl-ACP <-> H2O + 12-methyl-trans-tetra-dec-2-enoyl-ACP in the cytosol_0. 12-methyl-3-hydroxy-tetra-decanoyl-ACP hydro-lyase (EC 4.2.1.0), encoded by Aeromonas_bestiarum_S27_bc27__testmultiplegenomes.RAST.CDS.760.
- H2O + LACT <-> D-Glucose + Galactose in the cytosol_0. Lactose galactohydrolase (EC 3.2.1.108, 3.2.1.23), encoded by Aeromonas_bestiarum_S27_bc27__testmultiplegenomes.RAST.CDS.3330.
- H2O + Maltopentaose <-> D-Glucose + Maltotetraose in the cytosol_0. Maltodextrin glucosidase (maltopentaose), encoded by Aeromonas_bestiarum_S27_bc27__testmultiplegenomes.RAST.CDS.3271.
- H2O + Maltohexaose <-> D-Glucose + Maltopentaose in the cytosol_0. Maltodextrin glucosidase (maltohexaose), encoded by Aeromonas_bestiarum_S27_bc27__testmultiplegenomes.RAST.CDS.3271.
- Maltose + Maltohexaose <-> D-Glucose + Maltoheptaose in the cytosol_0. Amylomaltase (maltohexaose) (EC 2.4.1.25), encoded by Aeromonas_bestiarum_S27_bc27__testmultiplegenomes.RAST.CDS.2388.
- Phosphate + Maltopentaose <-> Glucose-1-phosphate + Maltotetraose in the cytosol_0. Maltodextrin phosphorylase (maltopentaose), encoded by Aeromonas_bestiarum_S27_bc27__testmultiplegenomes.RAST.CDS.1065.
- Phosphate + Maltohexaose <-> Glucose-1-phosphate + Maltopentaose in the cytosol_0. Maltodextrin phosphorylase (maltohexaose), encoded by Aeromonas_bestiarum_S27_bc27__testmultiplegenomes.RAST.CDS.1065.
- H2O + Bis(5'-adenosyl) pentaphosphate <-> ATP + ADP in the cytosol_0. P1 P5 bis5 adenosylpentaphosphate nucleotidohydrolase ATP forming (EC 3.6.1.61), encoded by Aeromonas_bestiarum_S27_bc27__testmultiplegenomes.RAST.CDS.4074.
- 8-methyl-3-hydroxy-decanoyl-ACP <-> H2O + 8-methyl-trans-dec-2-enoyl-ACP in the cytosol_0. 8-methyl-3-hydroxy-decanoyl-ACP hydro-lyase (EC 4.2.1.0), encoded by Aeromonas_bestiarum_S27_bc27__testmultiplegenomes.RAST.CDS.760.
- S-Adenosyl-L-methionine + Tetrahydropteroyltri-L-glutamate -> S-Adenosyl-homocysteine + H+ + 5-Methyltetrahydropteroyltri-L-glutamate in the cytosol_0. Methyltransferase (EC 2.1.1.-), encoded by Aeromonas_bestiarum_S27_bc27__testmultiplegenomes.RAST.CDS.1091.
- ATP + 1,2-Diacyl-sn-glycerol ditetradec-7-enoyl -> ADP + 1,2-ditetradec-7-enoyl-sn-glycerol 3-phosphate in the cytosol_0. diacylglycerol kinase (n-C14:1) (EC 2.7.1.107), encoded by Aeromonas_bestiarum_S27_bc27__testmultiplegenomes.RAST.CDS.1313.
- CTP + 1,2-ditetradec-7-enoyl-sn-glycerol 3-phosphate -> PPi + H+ + CDP-1,2-ditetradec-7-enoylglycerol in the cytosol_0. CDP-diacylglycerol synthetase (n-C14:1) (EC 2.7.7.41), encoded by Aeromonas_bestiarum_S27_bc27__testmultiplegenomes.RAST.CDS.1888.
- ATP + 1,2-Dianteisoheptadecanoyl-sn-glycerol <-> ADP + 1,2-dianteisoheptadecanoyl-sn-glycerol 3-phosphate in the cytosol_0. anteisoheptadecanoyl-Diacylglycerol kinase (EC 2.7.1.107), encoded by Aeromonas_bestiarum_S27_bc27__testmultiplegenomes.RAST.CDS.1313.
- CTP + 1,2-dianteisoheptadecanoyl-sn-glycerol 3-phosphate -> PPi + H+ + CDP-1,2-dianteisoheptadecanoylglycerol in the cytosol_0. anteisoheptadecanoyl-phosphatidate cytidylyltransferase (EC 2.7.7.41), encoded by Aeromonas_bestiarum_S27_bc27__testmultiplegenomes.RAST.CDS.1888.
- 5-methyl-3-hydroxy-hexanoyl-ACP <-> H2O + 5-methyl-trans-hex-2-enoyl-ACP in the cytosol_0. 5-methyl-3-hydroxy-hexanoyl-ACP hydro-lyase (EC 4.2.1.0), encoded by Aeromonas_bestiarum_S27_bc27__testmultiplegenomes.RAST.CDS.1881 or Aeromonas_bestiarum_S27_bc27__testmultiplegenomes.RAST.CDS.760.
- FADH2 + Tiglyl-CoA -> FAD + H+ + 2-Methylbutyryl-CoA in the cytosol_0. Branched chain acyl CoA dehydrogenase (EC 1.3.99.12), encoded by Aeromonas_bestiarum_S27_bc27__testmultiplegenomes.RAST.CDS.967.
- H2O + D-O-Phosphoserine -> Phosphate + D-Serine in the cytosol_0. D-O-Phosphoserine phosphohydrolase (EC 3.1.3.3), encoded by Aeromonas_bestiarum_S27_bc27__testmultiplegenomes.RAST.CDS.2755.
- 7-methyl-3-hydroxy-octanoyl-ACP <-> H2O + 7-methyl-trans-oct-2-enoyl-ACP in the cytosol_0. 7-methyl-3-hydroxy-octanoyl-ACP hydro-lyase (EC 4.2.1.0), encoded by Aeromonas_bestiarum_S27_bc27__testmultiplegenomes.RAST.CDS.1881 or Aeromonas_bestiarum_S27_bc27__testmultiplegenomes.RAST.CDS.760.
- Acetyl-CoA + Spermidine -> CoA + H+ + N8-Acetylspermidine in the cytosol_0. Spermidine acetyltransferase (N8) (EC 2.3.1.57), encoded by Aeromonas_bestiarum_S27_bc27__testmultiplegenomes.RAST.CDS.1296.
- H2O + ATP + Selenomethionine -> Phosphate + PPi + H+ + Se-Adenosylselenomethionine in the cytosol_0. ATP L selenomethione S adenosyltransferase (EC 2.5.1.6), encoded by Aeromonas_bestiarum_S27_bc27__testmultiplegenomes.RAST.CDS.4357.
- NAD + TTP -> NADP + H+ + dTDP in the cytosol_0. NAD kinase (dTTP) (EC 2.7.1.23), encoded by Aeromonas_bestiarum_S27_bc27__testmultiplegenomes.RAST.CDS.4530.
- H2O + gly-pro-L -> Glycine + L-Proline in the cytosol_0. methionyl aminopeptidase, encoded by Aeromonas_bestiarum_S27_bc27__testmultiplegenomes.RAST.CDS.1894 or Aeromonas_bestiarum_S27_bc27__testmultiplegenomes.RAST.CDS.50 or Aeromonas_bestiarum_S27_bc27__testmultiplegenomes.RAST.CDS.769 or Aeromonas_bestiarum_S27_bc27__testmultiplegenomes.RAST.CDS.2471 or Aeromonas_bestiarum_S27_bc27__testmultiplegenomes.RAST.CDS.50 or (Aeromonas_bestiarum_S27_bc27__testmultiplegenomes.RAST.CDS.134 or Aeromonas_bestiarum_S27_bc27__testmultiplegenomes.RAST.CDS.133).
- L-Proline + Ubiquinone-8 -> H+ + 1-Pyrroline-5-carboxylate + Ubiquinol-8 in the cytosol_0. proline oxidase (EC 1.5.1.2), encoded by Aeromonas_bestiarum_S27_bc27__testmultiplegenomes.RAST.CDS.3907.
- ATP + CoA + fa4 -> PPi + AMP + fa4coa in the cytosol_0. FACOAL150(anteiso) (EC 6.2.1.3), encoded by Aeromonas_bestiarum_S27_bc27__testmultiplegenomes.RAST.CDS.3842 or Aeromonas_bestiarum_S27_bc27__testmultiplegenomes.RAST.CDS.609 or Aeromonas_bestiarum_S27_bc27__testmultiplegenomes.RAST.CDS.518 or Aeromonas_bestiarum_S27_bc27__testmultiplegenomes.RAST.CDS.4067 or Aeromonas_bestiarum_S27_bc27__testmultiplegenomes.RAST.CDS.4233 or Aeromonas_bestiarum_S27_bc27__testmultiplegenomes.RAST.CDS.608.
- (R)-3-Hydroxyacyl-[acyl-carrier protein] <-> H2O + But-2-enoyl-[acyl-carrier protein] in the cytosol_0. 3-hydroxyacyl-[acyl-carrier-protein] dehydratase (n-C4:0) (EC 4.2.1.58), encoded by Aeromonas_bestiarum_S27_bc27__testmultiplegenomes.RAST.CDS.760.
- ATP + 1,2-Diisopentadecanoyl-sn-glycerol <-> ADP + 1,2-diisopentadecanoyl-sn-glycerol 3-phosphate in the cytosol_0. isopentadecanoyl-Diacylglycerol kinase (EC 2.7.1.107), encoded by Aeromonas_bestiarum_S27_bc27__testmultiplegenomes.RAST.CDS.1313.
- CTP + 1,2-diisopentadecanoyl-sn-glycerol 3-phosphate -> PPi + H+ + CDP-1,2-diisopentadecanoylglycerol in the cytosol_0. isopentadecanoyl-phosphatidate cytidylyltransferase (EC 2.7.7.41), encoded by Aeromonas_bestiarum_S27_bc27__testmultiplegenomes.RAST.CDS.1888.
- ATP + 1,2-Diacyl-sn-glycerol dihexadecanoyl -> ADP + 1,2-dihexadecanoyl-sn-glycerol 3-phosphate in the cytosol_0. diacylglycerol kinase (n-C16:0) (EC 2.7.1.107), encoded by Aeromonas_bestiarum_S27_bc27__testmultiplegenomes.RAST.CDS.1313.
- CTP + 1,2-dihexadecanoyl-sn-glycerol 3-phosphate -> PPi + H+ + CDP-1,2-dihexadecanoylglycerol in the cytosol_0. CDP-diacylglycerol synthetase (n-C16:0) (EC 2.7.7.41), encoded by Aeromonas_bestiarum_S27_bc27__testmultiplegenomes.RAST.CDS.1888.
- ATP + NH3 + Undecaprenyl-diphospho-N-acetylmuramoyl-(N-acetylglucosamine)-L-alanyl-D-glutamyl-L-lysyl-D-alanyl-D-alanine -> ADP + Phosphate + H+ + Undecaprenyl-diphospho-N-acetylmuramoyl-(N-acetylglucosamine)-L-alanyl-D-glutaminyl-L-lysyl-D-alanyl-D-alanine in the cytosol_0. Undecaprenyl-diphospho-N-acetylmuramoyl-(N-acetylglucosamine)- (EC 6.3.1.2), encoded by Aeromonas_bestiarum_S27_bc27__testmultiplegenomes.RAST.CDS.2903.
- 11-methyl-3-hydroxy-dodecanoyl-ACP <-> H2O + 11-methyl-trans-dodec-2-enoyl-ACP in the cytosol_0. 11-methyl-3-hydroxy-dodecanoyl-ACP hydro-lyase (EC 4.2.1.0), encoded by Aeromonas_bestiarum_S27_bc27__testmultiplegenomes.RAST.CDS.760 or Aeromonas_bestiarum_S27_bc27__testmultiplegenomes.RAST.CDS.1881.